Protein processing in endoplasmic reticulum - Epilithonimonas zeae
KEGG pathway eze04141
Organism: Epilithonimonas zeae (Prokaryotes > Bacteria > Bacteroidota > Epilithonimonas)
The steps and any description are KEGG's general ones. This genome's genes are matched to them by orthology.
Class: Genetic Information Processing > Folding, sorting and degradation

Genes
- htpG (KI430_13325): molecular chaperone HtpG [K04079]
- KI430_02420: Hsp20/alpha crystallin family protein [K13993]
